Organism: Ostreococcus lucimarinus
Source: MapMan bin assignment (Mercator4 X4, Ensembl Plants 39)

Genes assigned to this bin (1):
- GSH1 (glutathione synthase)

MapMan bin: Redox homeostasis > low-molecular-weight scavengers > glutathione metabolism > glutathione biosynthesis > glutathione synthetase (GS)
Identifier: 10.3.3.1.2
Parent bin: Redox homeostasis > low-molecular-weight scavengers > glutathione metabolism > glutathione biosynthesis
